Organism: Ruminiclostridium sufflavum DSM 19573. Proteins placed by automatic annotation (unreviewed entries).

Member: D-alanine--D-alanine ligase (EC 6.3.2.4). Genes: ddl (LY28_01998, A0A318XLW7), ddl (LY28_00735, A0A318XP26)
  2 D-alanine + ATP = D-alanyl-D-alanine + ADP + phosphate + H(+) [RHEA:11224]
Member: UDP-N-acetylmuramate dehydrogenase (EC 1.3.1.98). Genes: murB (LY28_03028, A0A318XLA4)
  UDP-N-acetyl-alpha-D-muramate + NADP(+) = UDP-N-acetyl-3-O-(1-carboxyvinyl)-alpha-D-glucosamine + NADPH + H(+) [RHEA:12248]
Member: glutamate racemase (EC 5.1.1.3). Genes: murI (LY28_02286, A0A318XIU7)
  L-glutamate = D-glutamate [RHEA:12813]
Member: UDP-N-acetylmuramoyl-L-alanine--D-glutamate ligase (EC 6.3.2.9). Genes: murD (LY28_01940, A0A318XNI6)
  UDP-N-acetyl-alpha-D-muramoyl-L-alanine + D-glutamate + ATP = UDP-N-acetyl-alpha-D-muramoyl-L-alanyl-D-glutamate + ADP + phosphate + H(+) [RHEA:16429]
Member: UDP-N-acetylglucosamine 1-carboxyvinyltransferase (EC 2.5.1.7). Genes: murA (LY28_00738, A0A318Y252), murA (LY28_02317, A0A318Y5B8)
  phosphoenolpyruvate + UDP-N-acetyl-alpha-D-glucosamine = UDP-N-acetyl-3-O-(1-carboxyvinyl)-alpha-D-glucosamine + phosphate [RHEA:18681]
Member: UDP-N-acetylmuramate--L-alanine ligase (EC 6.3.2.8). Genes: murC (LY28_01615, A0A318XL69)
  UDP-N-acetyl-alpha-D-muramate + L-alanine + ATP = UDP-N-acetyl-alpha-D-muramoyl-L-alanine + ADP + phosphate + H(+) [RHEA:23372]
Member: UDP-N-acetylmuramoyl-L-alanyl-D-glutamate--2,6-diaminopimelate ligase (EC 6.3.2.13). Genes: murE (LY28_01284, A0A318XNM4)
  UDP-N-acetyl-alpha-D-muramoyl-L-alanyl-D-glutamate + meso-2,6-diaminopimelate + ATP = UDP-N-acetyl-alpha-D-muramoyl-L-alanyl-gamma-D-glutamyl-meso-2,6-diaminopimelate + ADP + phosphate + H(+) [RHEA:23676]
Member: peptidoglycan glycosyltransferase (EC 2.4.99.28). Genes: LY28_00607 (A0A318XQ39)
  [GlcNAc-(1->4)-Mur2Ac(oyl-L-Ala-gamma-D-Glu-L-Lys-D-Ala-D-Ala)](n)-di-trans,octa-cis-undecaprenyl diphosphate + beta-D-GlcNAc-(1->4)-Mur2Ac(oyl-L-Ala-gamma-D-Glu-L-Lys-D-Ala-D-Ala)-di-trans,octa-cis-undecaprenyl diphosphate = [GlcNAc-(1->4)-Mur2Ac(oyl-L-Ala-gamma-D-Glu-L-Lys-D-Ala-D-Ala)](n+1)-di-trans,octa-cis-undecaprenyl diphosphate + di-trans,octa-cis-undecaprenyl diphosphate + H(+) [RHEA:23708]
Member: UDP-N-acetylmuramoyl-tripeptide--D-alanyl-D-alanine ligase (EC 6.3.2.10). Genes: murF (LY28_01285, A0A318XLX4)
  D-alanyl-D-alanine + UDP-N-acetyl-alpha-D-muramoyl-L-alanyl-gamma-D-glutamyl-meso-2,6-diaminopimelate + ATP = UDP-N-acetyl-alpha-D-muramoyl-L-alanyl-gamma-D-glutamyl-meso-2,6-diaminopimeloyl-D-alanyl-D-alanine + ADP + phosphate + H(+) [RHEA:28374]
Member: phospho-N-acetylmuramoyl-pentapeptide-transferase (EC 2.7.8.13). Genes: mraY (LY28_01286, A0A318XLD8)
  UDP-N-acetyl-alpha-D-muramoyl-L-alanyl-gamma-D-glutamyl-meso-2,6-diaminopimeloyl-D-alanyl-D-alanine + di-trans,octa-cis-undecaprenyl phosphate = di-trans,octa-cis-undecaprenyl diphospho-N-acetyl-alpha-D-muramoyl-L-alanyl-D-glutamyl-meso-2,6-diaminopimeloyl-D-alanyl-D-alanine + UMP [RHEA:28386]
Member: undecaprenyldiphospho-muramoylpentapeptide beta-N-acetylglucosaminyltransferase (EC 2.4.1.227). Genes: murG (LY28_01288, A0A318XZK1)
  di-trans,octa-cis-undecaprenyl diphospho-N-acetyl-alpha-D-muramoyl-L-alanyl-D-glutamyl-meso-2,6-diaminopimeloyl-D-alanyl-D-alanine + UDP-N-acetyl-alpha-D-glucosamine = di-trans,octa-cis-undecaprenyl diphospho-[N-acetyl-alpha-D-glucosaminyl-(1->4)]-N-acetyl-alpha-D-muramoyl-L-alanyl-D-glutamyl-meso-2,6-diaminopimeloyl-D-alanyl-D-alanine + UDP + H(+) [RHEA:31227]
Member: lipid II isoglutaminyl synthase (glutamine-hydrolyzing) (EC 6.3.5.13); glutaminase (EC 3.5.1.2). Genes: gatD (LY28_00395, A0A318XQR3)
  beta-D-GlcNAc-(1->4)-Mur2Ac(oyl-L-Ala-gamma-D-Glu-L-Lys-D-Ala-D-Ala)-di-trans,octa-cis-undecaprenyl diphosphate + L-glutamine + ATP + H2O = beta-D-GlcNAc-(1->4)-Mur2Ac(oyl-L-Ala-D-isoglutaminyl-L-Lys-D-Ala-D-Ala)-di-trans,octa-cis-undecaprenyl diphosphate + L-glutamate + ADP + phosphate + H(+) [RHEA:57928]
  L-glutamine + H2O = L-glutamate + NH4(+) [RHEA:15889]
Member: lipid II isoglutaminyl synthase (glutamine-hydrolyzing) (EC 6.3.5.13). Genes: murT (LY28_00396, A0A318XTI7)
  beta-D-GlcNAc-(1->4)-Mur2Ac(oyl-L-Ala-gamma-D-Glu-L-Lys-D-Ala-D-Ala)-di-trans,octa-cis-undecaprenyl diphosphate + L-glutamine + ATP + H2O = beta-D-GlcNAc-(1->4)-Mur2Ac(oyl-L-Ala-D-isoglutaminyl-L-Lys-D-Ala-D-Ala)-di-trans,octa-cis-undecaprenyl diphosphate + L-glutamate + ADP + phosphate + H(+) [RHEA:57928]
  beta-D-GlcNAc-(1->4)-Mur2Ac(oyl-L-Ala-gamma-D-O-P-Glu-L-Lys-D-Ala-D-Ala)-di-trans,octa-cis-undecaprenyl diphosphate + NH4(+) = beta-D-GlcNAc-(1->4)-Mur2Ac(oyl-L-Ala-D-isoglutaminyl-L-Lys-D-Ala-D-Ala)-di-trans,octa-cis-undecaprenyl diphosphate + phosphate + H(+) [RHEA:57932]
  beta-D-GlcNAc-(1->4)-Mur2Ac(oyl-L-Ala-gamma-D-Glu-L-Lys-D-Ala-D-Ala)-di-trans,octa-cis-undecaprenyl diphosphate + ATP = beta-D-GlcNAc-(1->4)-Mur2Ac(oyl-L-Ala-gamma-D-O-P-Glu-L-Lys-D-Ala-D-Ala)-di-trans,octa-cis-undecaprenyl diphosphate + ADP [RHEA:59488]
Other members. Genes: LY28_01963 (A0A318XKH5), LY28_02564 (A0A318XKP3), LY28_02166 (A0A318XL27), murJ (LY28_02309, A0A318XLC0), murJ (LY28_02432, A0A318XN88), LY28_01293 (A0A318Y872)

Pathway: peptidoglycan biosynthesis (cell wall biogenesis) in Ruminiclostridium sufflavum DSM 19573.
